Organism: Sunxiuqinia dokdonensis. Proteins placed by automatic annotation (unreviewed entries).

Sub-pathway: glycine from L-threonine
Step 2 of 2: glycine C-acetyltransferase (EC 2.3.1.29). Genes: kbl (NC99_01650, A0A0L8VEY0)
  glycine + acetyl-CoA = (2S)-2-amino-3-oxobutanoate + CoA [RHEA:20736]

Pathway: L-threonine degradation via oxydo-reductase pathway (amino-acid degradation) in Sunxiuqinia dokdonensis.
